phaeogem Aureococcus anophagefferens: inosine-5'-phosphate biosynthesis I
Organism: Aureococcus anophagefferens
5 reactions and 7 genes.

1. IMP 1,2-hydrolase (decyclizing) (IMPCYCLOHYDROLASE-RXN)
   IMP + H2O <-> 5-formamido-1-(5-phospho-D-ribosyl)-imidazole-4-carboxamide  (cytosol)
   Genes: EGB12363

2. 10-Formyltetrahydrofolate:5'-phosphoribosyl-5-amino-4- (AICARTRANSFORM-RXN)
   an N10-formyltetrahydrofolate + 5-amino-1-(5-phospho-D-ribosyl)imidazole-4-carboxamide <-> a tetrahydrofolate + 5-formamido-1-(5-phospho-D-ribosyl)-imidazole-4-carboxamide  (cytosol)
   Genes: EGB12363

3. 5-amino-1-(5-phospho-D-ribosyl)imidazole:carbon-dioxide ligase (RXN0-742)
   5-amino-1-(5-phospho-β-D-ribosyl)imidazole + ATP + hydrogencarbonate -> 2 H+ + N5-carboxyaminoimidazole ribonucleotide + ADP + phosphate  (cytosol)
   Genes: EGB09516

4. 1-(5-Phosphoribosyl)-5-amino-4-carboxyimidazole:L-aspartate ligase (SAICARSYN-RXN)
   ATP + 5-amino-1-(5-phospho-D-ribosyl)imidazole-4-carboxylate + L-aspartate -> H+ + ADP + phosphate + 5'-phosphoribosyl-4-(N-succinocarboxamide)-5-aminoimidazole  (cytosol)
   Genes: (EGB12040 and EGB09516) or (EGB07422) or (EGB12040)

5. 1-(5'-Phosphoribosyl)-5-amino-4-(N-succinocarboxamide)-imidazole (AICARSYN-RXN)
   5'-phosphoribosyl-4-(N-succinocarboxamide)-5-aminoimidazole -> fumarate + 5-amino-1-(5-phospho-D-ribosyl)imidazole-4-carboxamide  (cytosol)
   Genes: (EGB10178) or (EGB12385) or (EGB04391)